Flp/Tad pili in Mycolicibacillus koreensis JCM 19956

Genome GCF_010731835.1 (Actinomycetota); 4 of 12 orthologous groups present.

- CpaB, Flp/Tad pilus assembly protein CpaB/RcpC (COG3745): G6N11_RS19610 (WP_069391391.1, 215 aa)
- CpaE, Flp/Tad pilus assembly ATPase CpaE/TadZ, contains N-terminal REC/TadZ_N domain (COG4963): G6N11_RS17340 (WP_085303813.1, 352 aa)
- CpaF, Flp/Tad pilus assembly ATPase CpaF/TadA (COG4962): G6N11_RS17345 (WP_085303748.1, 388 aa)
- TadB, Flp/Tad pilus assembly platform protein TadB (COG4965): G6N11_RS17350 (WP_085303746.1, 266 aa)
Not found in this genome: CpaA (COG4960), CpaC (COG4964), Flp (COG3847), RcpB (COG6008), TadC (COG2064), TadD (COG5010), TadE (COG4961), TadF (COG6007)
